Organism: Alkalibacterium subtropicum. Proteins placed by automatic annotation (unreviewed entries).

Member: non-specific protein-tyrosine kinase (EC 2.7.10.2). Genes: SAMN04488102_10336 (A0A1I1GEU1)
  L-tyrosyl-[protein] + ATP = O-phospho-L-tyrosyl-[protein] + ADP + H(+) [RHEA:10596]

Pathway: capsule polysaccharide biosynthesis (capsule biogenesis) in Alkalibacterium subtropicum.
